UDP-N-acetyl-alpha-D-glucosamine biosynthesis in Mesorhizobium waimense

Class: Nucleotide-sugar biosynthesis. Proteins placed by automatic annotation (unreviewed entries).

Sub-pathway: UDP-N-acetyl-alpha-D-glucosamine from N-acetyl-alpha-D-glucosamine 1-phosphate
Step 1 of 1: UDP-N-acetylglucosamine diphosphorylase (EC 2.7.7.23); glucosamine-1-phosphate N-acetyltransferase (EC 2.3.1.157). Genes: glmU (D3227_27085, A0A3A5KAT4)
  N-acetyl-alpha-D-glucosamine 1-phosphate + UTP + H(+) = UDP-N-acetyl-alpha-D-glucosamine + diphosphate [RHEA:13509]
  alpha-D-glucosamine 1-phosphate + acetyl-CoA = N-acetyl-alpha-D-glucosamine 1-phosphate + CoA + H(+) [RHEA:13725]
